One subsystem of Gut microbiome atlas model msp_1209, a genome-scale metabolic model of unclassified Alistipes (metagenomic species pangenome msp_1209): 14 reactions.
The model file names no subsystems; reactions are grouped by the subsystem or pathway that their identifiers have in BiGG, VMH, KEGG or MetaCyc, so a group may be only a fragment of its pathway.

- CoA + L-2-Amino-acetoacetate → Acetyl-CoA + Glycine in the cytosol. Succinyl-CoA:glycine C-succinyl-transferase(decarboxylating) (EC 2.3.1.29, 2.3.1.37), no gene assigned.
- Glyoxalate + L-Serine ⇌ Glycine + Hydroxypyruvate in the cytosol. L-Serine:glyoxylate aminotransferase (EC 2.6.1.45), no gene assigned.
- H2O + Glycine + 5-10-Methylenetetrahydrofolate ⇌ L-Serine + Tetrahydrofolate in the cytosol. 5,10-Methylenetetrahydrofolate:glycine hydroxymethyltransferase (EC 2.1.2.1), no gene assigned.
- Pyruvate + L-Serine ⇌ L-Alanine + Hydroxypyruvate in the cytosol. L-Serine:pyruvate aminotransferase (EC 2.6.1.51), no gene assigned.
- L-Serine + CDP-diacylglycerol → CMP + H+ + ps_BS in the cytosol. CDPdiacylglycerol:L-serine 3-O-phosphatidyltransferase (EC 2.7.8.8), no gene assigned.
- Tetrahydrofolate + S-Aminomethyldihydrolipoylprotein ⇌ NH3 + 5-10-Methylenetetrahydrofolate + Dihydrolipolprotein in the cytosol. S-aminomethyldihydrolipoylprotein:(6S)-tetrahydrofolate (EC 2.1.2.10), no gene assigned.
- ATP + L-Aspartate + H+ ⇌ ADP + 4-Phospho-L-aspartate in the cytosol. ATP:L-aspartate 4-phosphotransferase (EC 2.7.2.4), no gene assigned.
- NADP + Phosphate + L-Aspartate4-semialdehyde ⇌ NADPH + 4-Phospho-L-aspartate in the cytosol. L-Aspartate-4-semialdehyde:NADP+ oxidoreductase (phosphorylating) (EC 1.2.1.11), no gene assigned.
- H2O + phosphoserine → Phosphate + L-Serine + H+ in the cytosol. L-O-Phosphoserine phosphohydrolase (EC 3.1.3.3), no gene assigned.
- NADPH + H+ + L-Aspartate4-semialdehyde → NADP + L-Homoserine in the cytosol. L-Homoserine:NADP+ oxidoreductase (EC 1.1.1.3), no gene assigned.
- ATP + L-Homoserine → ADP + O-Phospho-L-homoserine in the cytosol. ATP:L-homoserine O-phosphotransferase (EC 2.7.1.39), no gene assigned.
- H2O + O-Phospho-L-homoserine → Phosphate + H+ + L-Threonine in the cytosol. O-Phospho-L-homoserine phospho-lyase (adding water) (EC 4.2.3.1, 4.2.99.2), no gene assigned.
- 2-Oxoglutarate + phosphoserine ⇌ L-Glutamate + 3-Phosphonooxypyruvate in the cytosol. 3-Phosphoserine:2-oxoglutarate aminotransferase (EC 2.6.1.52), no gene assigned.
- H+ + L-2,4-Diaminobutyrate → CO2 + 1,3-Propanediamine in the cytosol. L-2,4-diaminobutanoate carboxy-lyase (EC 4.1.1.86), no gene assigned.

Subsystem: Glycine, serine and threonine metabolism